Protoheme biosynthesis in Stutzerimonas degradans

Class: Porphyrin-containing compound metabolism. Proteins placed by automatic annotation (unreviewed entries).

Sub-pathway: protoheme from protoporphyrin-IX
Step 1 of 1: protoporphyrin ferrochelatase (EC 4.98.1.1); coproporphyrin ferrochelatase (EC 4.99.1.9). Genes: hemH (CXK95_10130, A0A8E2U1J8)
  heme b + 2 H(+) = protoporphyrin IX + Fe(2+) [RHEA:22584]
  Fe-coproporphyrin III + 2 H(+) = coproporphyrin III + Fe(2+) [RHEA:49572]

Not placed at a step:
Other members. Genes: CXK95_13960 (A0A8E2U3Y9)
